# Glycolysis / Gluconeogenesis - Saprolegnia parasitica
KEGG pathway spar00010
Organism: Saprolegnia parasitica (Eukaryotes > Protists > Stramenopiles > Oomycetes)
Projected from a reference pathway through KEGG orthologs, so not all of it need apply to this organism.
Class: Metabolism > Carbohydrate metabolism

Glycolysis is the process of converting glucose into pyruvate and generating small amounts of ATP (energy) and NADH (reducing power). It is a central pathway that produces important precursor metabolites: six-carbon compounds of glucose-6P and fructose-6P and three-carbon compounds of glycerone-P, glyceraldehyde-3P, glycerate-3P, phosphoenolpyruvate, and pyruvate. Acetyl-CoA, another important precursor metabolite, is produced by oxidative decarboxylation of pyruvate. When the enzyme genes of this pathway are examined in completely sequenced genomes, the reaction steps of three-carbon compounds from glycerone-P to pyruvate form a conserved core module, which is found in almost all organisms and which sometimes contains operon structures in bacterial genomes. Gluconeogenesis is a synthesis pathway of glucose from noncarbohydrate precursors. It is essentially a reversal of glycolysis with minor variations of alternative paths.

Glycolysis (Embden-Meyerhof pathway), glucose => pyruvate (module M00001, complete in this genome):
1. alpha-D-Glucose => alpha-D-Glucose 6-phosphate. ATP + alpha-D-Glucose <=> ADP + alpha-D-Glucose 6-phosphate (R01786, EC 2.7.1.2). Catalysed by glucokinase: SPRG_04115. Alternatively: alpha-D-Glucose + ADP <=> alpha-D-Glucose 6-phosphate + AMP (R09085, EC 2.7.1.147). Catalysed by ADP-dependent glucokinase: SPRG_15821.
2. alpha-D-Glucose 6-phosphate <=> D-Fructose 6-phosphate (R13199, EC 5.3.1.9). Catalysed by glucose-6-phosphate isomerase: SPRG_04789.
3. D-Fructose 6-phosphate => D-Fructose 1,6-bisphosphate. ATP + D-Fructose 6-phosphate <=> ADP + D-Fructose 1,6-bisphosphate (R00756, EC 2.7.1.11). Catalysed by 6-phosphofructokinase 1: SPRG_06576.
4. D-Fructose 1,6-bisphosphate <=> Glycerone phosphate + D-Glyceraldehyde 3-phosphate (R01068, EC 4.1.2.13). Catalysed by fructose-bisphosphate aldolase, class II: SPRG_00644.
5. Glycerone phosphate <=> D-Glyceraldehyde 3-phosphate. D-Glyceraldehyde 3-phosphate <=> Glycerone phosphate (R01015, EC 5.3.1.1). Catalysed by triosephosphate isomerase (TIM): SPRG_14102.
6. D-Glyceraldehyde 3-phosphate <=> 3-Phospho-D-glyceroyl phosphate. D-Glyceraldehyde 3-phosphate + Orthophosphate + NAD+ <=> 3-Phospho-D-glyceroyl phosphate + NADH + H+ (R01061, EC 1.2.1.12). Catalysed by glyceraldehyde 3-phosphate dehydrogenase (phosphorylating): SPRG_00090, SPRG_15410, SPRG_19528.
7. 3-Phospho-D-glyceroyl phosphate <=> 3-Phospho-D-glycerate. ATP + 3-Phospho-D-glycerate <=> ADP + 3-Phospho-D-glyceroyl phosphate (R01512, EC 2.7.2.3). Catalysed by phosphoglycerate kinase: SPRG_06238, SPRG_09840.
8. 3-Phospho-D-glycerate <=> 2-Phospho-D-glycerate. 2-Phospho-D-glycerate <=> 3-Phospho-D-glycerate (R01518, EC 5.4.2.11). Catalysed by 2,3-bisphosphoglycerate-dependent phosphoglycerate mutase: SPRG_00413, SPRG_04572, SPRG_12521.
9. 2-Phospho-D-glycerate <=> Phosphoenolpyruvate. 2-Phospho-D-glycerate <=> Phosphoenolpyruvate + H2O (R00658, EC 4.2.1.11). Catalysed by enolase 1/2/3: SPRG_02328, SPRG_02908, SPRG_13723.
10. Phosphoenolpyruvate => Pyruvate. ATP + Pyruvate <=> ADP + Phosphoenolpyruvate (R00200, EC 2.7.1.40). Catalysed by pyruvate kinase: SPRG_03946, SPRG_12502, SPRG_13400.

Pyruvate oxidation, pyruvate => acetyl-CoA (module M00307, complete in this genome):
1. Pyruvate + Thiamin diphosphate => 2-(alpha-Hydroxyethyl)thiamine diphosphate. Pyruvate + Thiamin diphosphate <=> 2-(alpha-Hydroxyethyl)thiamine diphosphate + CO2 (R00014, EC 1.2.4.1). Catalysed by pyruvate dehydrogenase E1 component subunit alpha: SPRG_11953; pyruvate dehydrogenase E1 component subunit beta: SPRG_00756.
2. 2-(alpha-Hydroxyethyl)thiamine diphosphate + Enzyme N6-(lipoyl)lysine <=> [Dihydrolipoyllysine-residue acetyltransferase] S-acetyldihydrolipoyllysine + Thiamin diphosphate (R03270, EC 1.2.4.1). Catalysed by pyruvate dehydrogenase E1 component subunit alpha: SPRG_11953; pyruvate dehydrogenase E1 component subunit beta: SPRG_00756.
3. [Dihydrolipoyllysine-residue acetyltransferase] S-acetyldihydrolipoyllysine <=> Acetyl-CoA + Enzyme N6-(dihydrolipoyl)lysine. Acetyl-CoA + Enzyme N6-(dihydrolipoyl)lysine <=> CoA + [Dihydrolipoyllysine-residue acetyltransferase] S-acetyldihydrolipoyllysine (R02569, EC 2.3.1.12). Catalysed by pyruvate dehydrogenase E2 component (dihydrolipoyllysine-residue acetyltransferase): SPRG_21178.
* Alternative to steps 1-3: Pyruvate => Acetyl-CoA. Pyruvate + CoA + NAD+ <=> Acetyl-CoA + CO2 + NADH + H+ (R00209, EC 1.2.1.104). Catalysed by pyruvate dehydrogenase E1 component subunit alpha: SPRG_11953; pyruvate dehydrogenase E1 component subunit beta: SPRG_00756; dihydrolipoyl dehydrogenase: SPRG_09825; pyruvate dehydrogenase E2 component (dihydrolipoyllysine-residue acetyltransferase): SPRG_21178.
4. Enzyme N6-(dihydrolipoyl)lysine <=> Enzyme N6-(lipoyl)lysine. Enzyme N6-(dihydrolipoyl)lysine + NAD+ <=> Enzyme N6-(lipoyl)lysine + NADH + H+ (R07618, EC 1.8.1.4). Catalysed by dihydrolipoyl dehydrogenase: SPRG_09825.

Further reactions:
* D-Fructose 1,6-bisphosphate => D-Fructose 6-phosphate. D-Fructose 1,6-bisphosphate + H2O <=> D-Fructose 6-phosphate + Orthophosphate (R00762, EC 3.1.3.11). Catalysed by fructose-1,6-bisphosphatase I: SPRG_01939.
* beta-D-Glucose => beta-D-Glucose 6-phosphate. ATP + beta-D-Glucose <=> ADP + beta-D-Glucose 6-phosphate (R01600, EC 2.7.1.2). Catalysed by glucokinase: SPRG_04115.
* beta-D-Glucose <=> beta-D-Glucose 6-phosphate. beta-D-Glucose + ADP <=> beta-D-Glucose 6-phosphate + AMP (R09086, EC 2.7.1.147). Catalysed by ADP-dependent glucokinase: SPRG_15821.
* alpha-D-Glucose 6-phosphate <=> beta-D-Glucose 6-phosphate (R02739, EC 5.1.3.15, 5.3.1.9). Catalysed by glucose-6-phosphate 1-epimerase: SPRG_07303; glucose-6-phosphate isomerase: SPRG_04789.
* alpha-D-Glucose 6-phosphate <=> beta-D-Fructose 6-phosphate (R02740, EC 5.3.1.9). Catalysed by glucose-6-phosphate isomerase: SPRG_04789.
* 2,3-Bisphospho-D-glycerate => 2-Phospho-D-glycerate. 2,3-Bisphospho-D-glycerate + H2O <=> 2-Phospho-D-glycerate + Orthophosphate (R09532, EC 3.1.3.80). Catalysed by multiple inositol-polyphosphate phosphatase / 2,3-bisphosphoglycerate 3-phosphatase: SPRG_00684, SPRG_01084.
* Acetate => Acetyl-CoA. ATP + Acetate + CoA <=> AMP + Diphosphate + Acetyl-CoA (R00235, EC 6.2.1.1). Catalysed by acetyl-CoA synthetase: SPRG_00467.
* Acetaldehyde <=> Acetate. Acetaldehyde + NAD+ + H2O <=> Acetate + NADH + H+ (R00710, EC 1.2.1.3). Catalysed by aldehyde dehydrogenase (NAD+): SPRG_08454, SPRG_08455, SPRG_08538; aldehyde dehydrogenase family 7 member A1: SPRG_06143.
* Ethanol <=> Acetaldehyde. Ethanol + NADP+ <=> Acetaldehyde + NADPH + H+ (R00746, EC 1.1.1.2). Catalysed by alcohol dehydrogenase (NADP+): SPRG_00761, SPRG_01919, SPRG_06718.
* Ethanol <=> Acetaldehyde. Ethanol + NAD+ <=> Acetaldehyde + NADH + H+ (R00754, EC 1.1.1.1). Catalysed by S-(hydroxymethyl)glutathione dehydrogenase / alcohol dehydrogenase: SPRG_09764, SPRG_10938.
* D-Glucose 1-phosphate <=> alpha-D-Glucose 6-phosphate (R00959, EC 5.4.2.2). Catalysed by phosphoglucomutase: SPRG_07331; phosphoglucomutase / phosphopentomutase: SPRG_02045.

Other genes on the map:
* SPRG_19552: hypothetical protein [K13997]

Modules complete in this genome:
* Glycolysis, core module involving three-carbon compounds (M00002)
* Glycolysis (Embden-Meyerhof pathway), glucose => pyruvate (M00001)
* Pyruvate oxidation, pyruvate => acetyl-CoA (M00307)
